Protein homeostasis > ubiquitin-proteasome system > ubiquitin-fold protein conjugation > RUB/NEDD8 conjugation (neddylation) > RUB activating E1 heterodimer > large component ECR1
Olea europaea, MapMan bin assignment (PLAZA 5.0)

Identifier: 19.2.2.3.2.1
Parent bin: Protein homeostasis > ubiquitin-proteasome system > ubiquitin-fold protein conjugation > RUB/NEDD8 conjugation (neddylation) > RUB activating E1 heterodimer

Genes assigned to this bin (1):
- Oeu059240.1
